Atrazine degradation - Streptomyces drozdowiczii
KEGG pathway sdrz00791
Organism: Streptomyces drozdowiczii (Prokaryotes > Bacteria > Actinomycetota > Streptomyces)
Projected from a reference pathway through KEGG orthologs, so not all of it need apply to this organism.
Class: Metabolism > Xenobiotics biodegradation and metabolism

Reactions:
* Urea => CO2. Urea + H2O <=> CO2 + 2 Ammonia (R00131, EC 3.5.1.5). Catalysed by urease subunit alpha: ureC (NEH16_02615); urease subunit beta: NEH16_02620; urease subunit gamma: NEH16_02625.
* Urea => Urea-1-carboxylate. ATP + Urea + HCO3- <=> ADP + Orthophosphate + Urea-1-carboxylate (R00774, EC 6.3.4.6). Catalysed by urea/guanidine carboxylase: uca (NEH16_28130).
* Urea-1-carboxylate => CO2. Urea-1-carboxylate + H2O <=> 2 CO2 + 2 Ammonia (R00005, EC 3.5.1.54). Catalysed by allophanate hydrolase: atzF (NEH16_28125).
* Urea => HCO3-. Urea + 2 H2O <=> HCO3- + 2 Ammonia (R13420, EC 3.5.1.5). Catalysed by urease subunit alpha: ureC; urease subunit beta: NEH16_02620; urease subunit gamma: NEH16_02625.
* ATP + Guanidine + HCO3- <=> ADP + Orthophosphate + Carboxyguanidine (R13626, EC 6.3.4.26). Catalysed by urea/guanidine carboxylase: uca.
